Pathway: Terpenoid backbone biosynthesis - Vreelandella olivaria
KEGG pathway hol00900
Organism: Vreelandella olivaria (Prokaryotes > Bacteria > other Gammaproteobacteria > Vreelandella)
Derived from the reference map by orthology, which does not show that the pathway is active here.
Class: Metabolism > Metabolism of terpenoids and polyketides

Terpenoids, also known as isoprenoids, are a large class of natural products consisting of isoprene (C5) units. There are two biosynthetic pathways, the mevalonate pathway and the non-mevalonate pathway or the MEP/DOXP pathway, for the terpenoid building blocks: isopentenyl diphosphate (IPP) and dimethylallyl diphosphate (DMAPP). The action of prenyltransferases then generates higher-order building blocks: geranyl diphosphate (GPP), farsenyl diphosphate (FPP), and geranylgeranyl diphosphate (GGPP), which are the precursors of monoterpenoids (C10), sesquiterpenoids (C15), and diterpenoids (C20), respectively. Condensation of these building blocks gives rise to the precursors of sterols (C30) and carotenoids (C40). The MEP/DOXP pathway is absent in higher animals and fungi, but in green plants the MEP/DOXP and mevalonate pathways co-exist in separate cellular compartments. The MEP/DOXP pathway, operating in the plastids, is responsible for the formation of essential oil monoterpenes and linalyl acetate, some sesquiterpenes, diterpenes, and carotenoids and phytol. The mevalonate pathway, operating in the cytosol, gives rise to triterpenes, sterols, and most sesquiterpenes.

C5 isoprenoid biosynthesis, non-mevalonate pathway (module M00096, partly present):
1) D-Glyceraldehyde 3-phosphate + Pyruvate <=> 1-Deoxy-D-xylulose 5-phosphate. Pyruvate + D-Glyceraldehyde 3-phosphate <=> 1-Deoxy-D-xylulose 5-phosphate + CO2 (R05636, EC 2.2.1.7). Catalysed by 1-deoxy-D-xylulose-5-phosphate synthase: HORIV_68550.
2) 1-Deoxy-D-xylulose 5-phosphate => 2-C-Methyl-D-erythritol 4-phosphate. 2-C-Methyl-D-erythritol 4-phosphate + NADP+ <=> 1-Deoxy-D-xylulose 5-phosphate + NADPH + H+ (R05688, EC 1.1.1.267). Catalysed by 1-deoxy-D-xylulose-5-phosphate reductoisomerase: dxr (HORIV_07170).
3) 2-C-Methyl-D-erythritol 4-phosphate => 4-(Cytidine 5'-diphospho)-2-C-methyl-D-erythritol. 2-C-Methyl-D-erythritol 4-phosphate + CTP <=> 4-(Cytidine 5'-diphospho)-2-C-methyl-D-erythritol + Diphosphate (R05633, EC 2.7.7.60). Catalysed by 2-C-methyl-D-erythritol 4-phosphate cytidylyltransferase: HORIV_51900.
4) 4-(Cytidine 5'-diphospho)-2-C-methyl-D-erythritol => 2-Phospho-4-(cytidine 5'-diphospho)-2-C-methyl-D-erythritol. Reaction R05634. No gene is listed for this step.
5) 2-Phospho-4-(cytidine 5'-diphospho)-2-C-methyl-D-erythritol => 2-C-Methyl-D-erythritol 2,4-cyclodiphosphate. 2-Phospho-4-(cytidine 5'-diphospho)-2-C-methyl-D-erythritol <=> 2-C-Methyl-D-erythritol 2,4-cyclodiphosphate + CMP (R05637, EC 4.6.1.12). Catalysed by 2-C-methyl-D-erythritol 2,4-cyclodiphosphate synthase: ispF (HORIV_51880).
6) 2-C-Methyl-D-erythritol 2,4-cyclodiphosphate => 1-Hydroxy-2-methyl-2-butenyl 4-diphosphate. 2-C-Methyl-D-erythritol 2,4-cyclodiphosphate + 2 Reduced ferredoxin <=> 1-Hydroxy-2-methyl-2-butenyl 4-diphosphate + H2O + 2 Oxidized ferredoxin (R08689, EC 1.17.7.1). Catalysed by (E)-4-hydroxy-3-methylbut-2-enyl-diphosphate synthase: HORIV_09390. Alternatively: 1-Hydroxy-2-methyl-2-butenyl 4-diphosphate + H2O + Oxidized flavodoxin <=> 2-C-Methyl-D-erythritol 2,4-cyclodiphosphate + Reduced flavodoxin (R10859, EC 1.17.7.3). Catalysed by (E)-4-hydroxy-3-methylbut-2-enyl-diphosphate synthase: HORIV_09390.
7) 1-Hydroxy-2-methyl-2-butenyl 4-diphosphate => Isopentenyl diphosphate. 1-Hydroxy-2-methyl-2-butenyl 4-diphosphate + 2 Reduced ferredoxin + 2 H+ <=> Isopentenyl diphosphate + 2 Oxidized ferredoxin + H2O (R05884, EC 1.17.7.4). Catalysed by 4-hydroxy-3-methylbut-2-en-1-yl diphosphate reductase: HORIV_58400.
8) Isopentenyl diphosphate <=> Dimethylallyl diphosphate. Reaction R01123. No gene is listed for this step.

C10-C20 isoprenoid biosynthesis, bacteria (module M00364, partly present):
1) Dimethylallyl diphosphate + Isopentenyl diphosphate => Geranyl diphosphate. Dimethylallyl diphosphate + Isopentenyl diphosphate <=> Diphosphate + Geranyl diphosphate (R01658, EC 2.5.1.1). Catalysed by geranylgeranyl diphosphate synthase, type II: HORIV_68530.
2) Geranyl diphosphate + Isopentenyl diphosphate => trans,trans-Farnesyl diphosphate. Geranyl diphosphate + Isopentenyl diphosphate <=> Diphosphate + trans,trans-Farnesyl diphosphate (R02003, EC 2.5.1.10). Catalysed by geranylgeranyl diphosphate synthase, type II: HORIV_68530.
3) trans,trans-Farnesyl diphosphate + Isopentenyl diphosphate => Geranylgeranyl diphosphate. trans,trans-Farnesyl diphosphate + Isopentenyl diphosphate <=> Diphosphate + Geranylgeranyl diphosphate (R02061, EC 2.5.1.29). Catalysed by geranylgeranyl diphosphate synthase, type II: HORIV_68530.

Further reactions:
* Acetyl-CoA <=> Acetoacetyl-CoA. 2 Acetyl-CoA <=> CoA + Acetoacetyl-CoA (R00238, EC 2.3.1.9). Catalysed by acetyl-CoA C-acetyltransferase: HORIV_38600, atoB (HORIV_04850), thlA (HORIV_43220).
* trans-Anhydromevalonate 5-phosphate => Isopentenyl phosphate. trans-Anhydromevalonate 5-phosphate <=> Isopentenyl phosphate + CO2 (R12895, EC 4.1.1.126). Catalysed by flavin prenyltransferase: HORIV_39420.
* 1-Hydroxy-2-methyl-2-butenyl 4-diphosphate => Dimethylallyl diphosphate. Dimethylallyl diphosphate + 2 Oxidized ferredoxin + H2O <=> 1-Hydroxy-2-methyl-2-butenyl 4-diphosphate + 2 Reduced ferredoxin + 2 H+ (R08210, EC 1.17.7.4). Catalysed by 4-hydroxy-3-methylbut-2-en-1-yl diphosphate reductase: HORIV_58400.
* trans,trans-Farnesyl diphosphate => di-trans,poly-cis-Undecaprenyl diphosphate. trans,trans-Farnesyl diphosphate + 8 Isopentenyl diphosphate <=> di-trans,poly-cis-Undecaprenyl diphosphate + 8 Diphosphate (R06447, EC 2.5.1.31). Catalysed by undecaprenyl diphosphate synthase: uppS (HORIV_07140).
* trans,trans-Farnesyl diphosphate => all-trans-Octaprenyl diphosphate. trans,trans-Farnesyl diphosphate + 5 Isopentenyl diphosphate <=> all-trans-Octaprenyl diphosphate + 5 Diphosphate (R09248, EC 2.5.1.90). Catalysed by octaprenyl-diphosphate synthase: HORIV_03820.

Compounds on the reference map, across all species:
Pyruvate; Acetyl-CoA; D-Glyceraldehyde 3-phosphate; Isopentenyl diphosphate; Dimethylallyl diphosphate; Acetoacetyl-CoA; Geranyl diphosphate; Geranylgeranyl diphosphate; (S)-3-Hydroxy-3-methylglutaryl-CoA; (R)-Mevalonate; trans,trans-Farnesyl diphosphate; (R)-5-Phosphomevalonate; (2E,6E)-Farnesol; (R)-5-Diphosphomevalonate; all-trans-Hexaprenyl diphosphate; cis-1,4-Polyisoprene; 2-trans,6-trans-Farnesal; all-trans-Nonaprenyl diphosphate; all-trans-Octaprenyl diphosphate; all-trans-Heptaprenyl diphosphate; Protein C-terminal S-farnesyl-L-cysteine; di-trans,poly-cis-Undecaprenyl diphosphate; Protein C-terminal S-farnesyl-L-cysteine methyl ester; Phytyl diphosphate; ditrans,polycis-Polyprenyl diphosphate; Polyprenol; 2-C-Methyl-D-erythritol 4-phosphate; 4-(Cytidine 5'-diphospho)-2-C-methyl-D-erythritol; 2-Phospho-4-(cytidine 5'-diphospho)-2-C-methyl-D-erythritol; 1-Deoxy-D-xylulose 5-phosphate; 2-C-Methyl-D-erythritol 2,4-cyclodiphosphate; 1-Hydroxy-2-methyl-2-butenyl 4-diphosphate; Isoprene; 2-cis,6-trans-Farnesyl diphosphate; all-trans-Decaprenyl diphosphate; trans,octacis-Decaprenyl diphosphate; Farnesylcysteine; 2-cis,6-cis-Farnesyl diphosphate; tritrans,heptacis-Undecaprenyl diphosphate; trans,polycis-Polyprenyl diphosphate; S-Farnesyl protein; trans,trans-Farnesyl phosphate; Isopentenyl phosphate; (R)-Mevalonate 3-phosphate; (R)-Mevalonate 3,5-bisphosphate; trans-Anhydromevalonate 5-phosphate

Related pathways:
* Glycolysis / Gluconeogenesis; Ubiquinone and other terpenoid-quinone biosynthesis; Cysteine and methionine metabolism
